(S)-3-hydroxy-3-methylglutaryl-CoA degradation in Trypanosoma cruzi strain CL Brener

Class: Metabolic intermediate metabolism. Proteins placed by automatic annotation (unreviewed entries).

Sub-pathway: acetoacetate from (S)-3-hydroxy-3-methylglutaryl-CoA
Step 1 of 1: hydroxymethylglutaryl-CoA lyase (EC 4.1.3.4). Genes: Tc00.1047053508029.10 (Q4CV06), Tc00.1047053506635.80 (Q4DIQ4)
  (3S)-3-hydroxy-3-methylglutaryl-CoA = acetoacetate + acetyl-CoA [RHEA:24404]
